Chloroalkane and chloroalkene degradation - Gordonia hongkongensis
KEGG pathway ghn00625
Organism: Gordonia hongkongensis (Prokaryotes > Bacteria > Actinomycetota > Gordonia)
The steps and any description are KEGG's general ones. This genome's genes are matched to them by orthology.
Class: Metabolism > Xenobiotics biodegradation and metabolism

Reactions:
- Formaldehyde => Formate. Formaldehyde + NAD+ + H2O <=> Formate + NADH + H+ (R00604, EC 1.2.1.46). Catalysed by glutathione-independent formaldehyde dehydrogenase: MVF96_23930.
- Formaldehyde => Formate. 2 Formaldehyde + H2O <=> Formate + Methanol (R00614, EC 1.2.98.1). Catalysed by formaldehyde dismutase / methanol dehydrogenase: mdo (MVF96_09455).
- Chloroacetaldehyde => Chloroacetic acid. Chloroacetaldehyde + NAD+ + H2O <=> Chloroacetic acid + NADH + H+ (R05286, EC 1.2.1.3). Catalysed by aldehyde dehydrogenase (NAD+): MVF96_04450, MVF96_07810, MVF96_18760, MVF96_20635.
- Chloroacetic acid => Glycolate. Chloroacetic acid + H2O <=> Glycolate + Hydrochloric acid (R05287, EC 3.8.1.2). Catalysed by 2-haloacid dehalogenase: MVF96_01085, MVF96_02535.
- trans-3-Chloro-2-propene-1-ol => trans-3-Chloroallyl aldehyde. trans-3-Chloro-2-propene-1-ol + NAD+ <=> trans-3-Chloroallyl aldehyde + NADH + H+ (R05233, EC 1.1.1.1). Catalysed by S-(hydroxymethyl)glutathione dehydrogenase / alcohol dehydrogenase: MVF96_15515; alcohol dehydrogenase, propanol-preferring: MVF96_12695.
- trans-3-Chloroallyl aldehyde => trans-3-Chloroacrylic acid. trans-3-Chloroallyl aldehyde + H2O <=> trans-3-Chloroacrylic acid + 2 H+ (R05237, EC 1.2.1.3). Catalysed by aldehyde dehydrogenase (NAD+): MVF96_04450, MVF96_07810, MVF96_18760, MVF96_20635.
- cis-3-Chloro-2-propene-1-ol => cis-3-Chloroallyl aldehyde. cis-3-Chloro-2-propene-1-ol + NAD+ <=> cis-3-Chloroallyl aldehyde + NADH + H+ (R05234, EC 1.1.1.1). Catalysed by S-(hydroxymethyl)glutathione dehydrogenase / alcohol dehydrogenase: MVF96_15515; alcohol dehydrogenase, propanol-preferring: MVF96_12695.
- cis-3-Chloroallyl aldehyde => cis-3-Chloroacrylic acid. cis-3-Chloroallyl aldehyde + H2O <=> cis-3-Chloroacrylic acid + 2 H+ (R05238, EC 1.2.1.3). Catalysed by aldehyde dehydrogenase (NAD+): MVF96_04450, MVF96_07810, MVF96_18760, MVF96_20635.
